# Photosynthesis > calvin cycle > ribulose-1,5-bisphosphat carboxylase/oxygenase (RuBisCo) activity > RuBisCo regulation > ATP-dependent activase (RCA)

Organism: Prasinoderma coloniale
Source: MapMan bin assignment (PLAZA 5.0)

Genes assigned to this bin (1):
- PRCOL_00005934

Identifier: 1.2.1.3.2
Parent bin: Photosynthesis > calvin cycle > ribulose-1,5-bisphosphat carboxylase/oxygenase (RuBisCo) activity > RuBisCo regulation
